One subsystem of EMBL GEMs Streptomyces griseoruber NRRL B 1818, a genome-scale metabolic model of Streptomyces griseoruber NRRL B 1818: 5 reactions and 4 genes.
The model file names no subsystems; reactions are grouped by the subsystem or pathway that their identifiers have in BiGG, VMH, KEGG or MetaCyc, so a group may be only a fragment of its pathway.

reaction | equation | compartment | EC | gene rule | PMID
DCMP deaminase | DCMP + H+ + H2O <=> DUMP + Ammonium | cytosol | 3.5.4.12 | WP_055632560.1 | -
Thymidylate synthase (FAD dependent) | DUMP + H+ + 5,10-Methylenetetrahydrofolate + NADPH => DTMP + NADP+ + 5,6,7,8-Tetrahydrofolate | cytosol | 2.1.1.148 | WP_055632168.1 | -
DCTP deaminase | CTP + H+ + H2O => Ammonium + UTP | cytosol | 3.5.4.13 | WP_055638896.1 | -
ITP:cytidine 5'-phosphotransferase | Cytidine + ITP => CMP + H+ + IDP | cytosol | 2.7.1.48 | WP_055638244.1 | -
Uridine kinase (ITP:Uridine) | ITP + Uridine => H+ + IDP + UMP | cytosol | 2.7.1.48 | WP_055638244.1 | -

Subsystem: Pyrimidine metabolism